Organism: Phyllostachys edulis
Source: MapMan bin assignment (PLAZA 5.0)

Oxidase (7):
PH02Gene12293, PH02Gene14597, PH02Gene49061, PH02Gene24803, PH02Gene12292, PH02Gene16121, PH02Gene10221

MapMan bin: Redox homeostasis > ascorbate-based redox regulation > ascorbate metabolism > L-gulose and D-gluconorate biosynthesis pathways
Identifier: 10.5.6.2
Parent bin: Redox homeostasis > ascorbate-based redox regulation > ascorbate metabolism
Child terms with annotated genes: Redox homeostasis > ascorbate-based redox regulation > ascorbate metabolism > L-gulose and D-gluconorate biosynthesis pathways > L-gulono-1,4-lactone oxidase (GULLO) (7)
